Organism: Paenarthrobacter nitroguajacolicus. Proteins placed by automatic annotation (unreviewed entries).

Sub-pathway: L-cysteine from L-homocysteine and L-serine
Step 1 of 2: cystathionine beta-synthase (EC 4.2.1.22). Genes: FQP90_05415 (A0A558H921)
  L-homocysteine + L-serine = L,L-cystathionine + H2O [RHEA:10112]

Pathway: L-cysteine biosynthesis (amino-acid biosynthesis) in Paenarthrobacter nitroguajacolicus.
